MapMan bin: RNA processing > RNA modification > mRNA polyadenylation > poly(A) RNA polymerase activity
Species: Beta vulgaris subsp. vulgaris
Database: MapMan bin assignment (MapMan store resource 534)
Identifier: 16.2.2.1
Parent bin: RNA processing > RNA modification > mRNA polyadenylation
Child terms with annotated genes: RNA processing > RNA modification > mRNA polyadenylation > poly(A) RNA polymerase activity > poly(A) RNA polymerase (4); RNA processing > RNA modification > mRNA polyadenylation > poly(A) RNA polymerase activity > regulatory protein of poly(A) RNA polymerase activity (3)

RNA processing > RNA modification > mRNA polyadenylation > poly(A) RNA polymerase activity > poly(A) RNA polymerase (4):
- bv9_224690_kfjr
- bv3_063260_wrtk
- bv2_032820_aziq
- bv3_054560_jhde

RNA processing > RNA modification > mRNA polyadenylation > poly(A) RNA polymerase activity > regulatory protein of poly(A) RNA polymerase activity (3):
bv5_102520_zhad, bv6_134810_mdyg, bv9_215400_mpwy
